Glyoxylate and dicarboxylate metabolism - Bifidobacterium pullorum subsp. gallinarum
KEGG pathway bgx00630
Organism: Bifidobacterium pullorum subsp. gallinarum (Prokaryotes > Bacteria > Actinomycetota > Bifidobacterium)
Derived from the reference map by orthology, which does not show that the pathway is active here.
Class: Metabolism > Carbohydrate metabolism

[Reactions]
  Propanoyl-CoA => (S)-Methylmalonyl-CoA. ATP + Propanoyl-CoA + HCO3- <=> ADP + Orthophosphate + (S)-Methylmalonyl-CoA (R01859, EC 6.4.1.3). Catalysed by propionyl-CoA carboxylase beta subunit: ESN35_09345; acetyl-CoA/propionyl-CoA/long-chain acyl-CoA carboxylase, biotin carboxylase, biotin carboxyl carrier protein: ESN35_09350.
  2-Phosphoglycolate => Glycolate. 2-Phosphoglycolate + H2O <=> Glycolate + Orthophosphate (R01334, EC 3.1.3.18). Catalysed by phosphoglycolate phosphatase: ESN35_05530.
  Glycine => Ammonia. Glycine + Tetrahydrofolate + NAD+ <=> 5,10-Methylenetetrahydrofolate + Ammonia + CO2 + NADH + H+ (R01221, EC 1.4.1.27). Catalysed by dihydrolipoyl dehydrogenase: ESN35_07070; glycine cleavage system H protein: gcvH (ESN35_02195).
  Acetyl-CoA + Oxaloacetate <=> Citrate. Citrate + CoA <=> Acetyl-CoA + H2O + Oxaloacetate (R00351, EC 2.3.3.1). Catalysed by citrate synthase: ESN35_08115.
  Citrate <=> cis-Aconitate. Citrate <=> cis-Aconitate + H2O (R01325, EC 4.2.1.3). Catalysed by aconitate hydratase: acnA (ESN35_03740).
  cis-Aconitate <=> Isocitrate. Isocitrate <=> cis-Aconitate + H2O (R01900, EC 4.2.1.3). Catalysed by aconitate hydratase: acnA.
  L-Glutamate => L-Glutamine. ATP + L-Glutamate + Ammonia <=> ADP + Orthophosphate + L-Glutamine (R00253, EC 6.3.1.2). Catalysed by glutamine synthetase: glnA (ESN35_02930), glnA (ESN35_07085).
  D-Glycerate => 2-Phospho-D-glycerate. D-Glycerate + ATP <=> 2-Phospho-D-glycerate + ADP (R08572, EC 2.7.1.165). Catalysed by glycerate 2-kinase: ESN35_07235.
  Ethylene glycol <=> Glycolaldehyde. Ethylene glycol + NAD+ <=> Glycolaldehyde + NADH + H+ (R01781, EC 1.1.1.77). Catalysed by lactaldehyde reductase: ESN35_08450.
